One subsystem of Path2Models BMID000000142146, a genome-scale metabolic model of Thiomonas sp. (strain 3As): 40 reactions and 42 genes.
The model assigns no subsystems; reactions are grouped by the KEGG pathway of their KEGG reaction, so a group may be only a fragment of its pathway. Arrows are two-way because the pipeline did not curate directions.

1. ATP:UMP phosphotransferase, EC 2.7.4.14, 2.7.4.22, 2.7.4.25, 2.7.4.4
   UDP + ADP <=> ATP + UMP(2-)  (intracellular)
   Genes: pyrH

2. UMP:diphosphate phospho-alpha-D-ribosyltransferase, EC 2.4.2.9
   uracil + 5-phosphoribosyl diphosphate <=> diphosphate(3-) + UMP(2-)  (intracellular)
   Genes: upp or pyrR

3. Orotidine-5'-phosphate:diphosphate phospho-alpha-D-ribosyl-transferase, EC 2.4.2.10
   orotate + 5-phosphoribosyl diphosphate <=> diphosphate(3-) + orotidine 5'-phosphate(3-)  (intracellular)
   Genes: pyrE

4. orotidine-5'-phosphate carboxy-lyase (UMP-forming), EC 4.1.1.23
   H(+) + orotidine 5'-phosphate(3-) <=> CO(2) + UMP(2-)  (intracellular)
   Genes: pyrF

5. Uridine 5'-monophosphate phosphohydrolase, EC 3.1.3.1, 3.1.3.2, 3.1.3.25, 3.1.3.31, 3.1.3.5, 3.1.4.16
   H2O + UMP(2-) <=> uridine + phosphate  (intracellular)
   Genes: surE or THI_RS15290

6. Uridine triphosphate pyrophosphohydrolase, EC 3.1.3.31, 3.1.4.1, 3.6.1.19, 3.6.1.23, 3.6.1.8, 3.6.1.9
   H(+) + diphosphate(3-) + UMP(2-) <=> UTP (3-) + H2O  (intracellular)
   Genes: rdgB

7. UTP:RNA uridylyltransferase, EC 2.7.7.48, 2.7.7.52, 2.7.7.6
   diphosphate(3-) + A 3'-phosphopolynucleotide <=> UTP (3-) + A 3'-phosphopolynucleotide  (intracellular)
   Genes: THI_RS13895 or rpoZ or rpoC or rpoB

8. polyribonucleotide:phosphate uridylyltransferase, EC 2.7.7.8
   UDP + A 3'-phosphopolynucleotide <=> A 3'-phosphopolynucleotide + phosphate  (intracellular)
   Genes: pnp

9. CTP:RNA cytidylyltransferase (DNA-directed), EC 2.7.7.48, 2.7.7.6
   A 3'-phosphopolynucleotide + CTP(3-) <=> diphosphate(3-) + A 3'-phosphopolynucleotide  (intracellular)
   Genes: THI_RS13895 or rpoZ or rpoC or rpoB

10. polyribonucleotide:phosphate cytidylyltransferase, EC 2.7.7.8
   CDP + A 3'-phosphopolynucleotide <=> A 3'-phosphopolynucleotide + phosphate  (intracellular)
   Genes: pnp

11. Deoxycytidine triphosphate:DNA deoxynucleotidyltransferase (DNA-directed), EC 2.7.7.7
   diphosphate(3-) + DNA <=> dCTP(3-) + DNA  (intracellular)
   Genes: dnaN or holA or THI_RS06135 or polA or dnaQ or THI_RS19500 or dnaX or dnaE or THI_RS13740

12. ATP:dCDP phosphotransferase, EC 2.7.4.6
   H(+) + ATP + dCDP <=> dCTP(3-) + ADP  (intracellular)
   Genes: ndk

13. dCTP aminohydrolase, EC 3.5.4.13, 3.5.4.14
   H(+) + H2O + dCTP(3-) <=> NH4(+) + dUTP(3-)  (intracellular)
   Genes: dcd

14. dUTP nucleotidohydrolase, EC 3.6.1.19, 3.6.1.23
   H2O + dUTP(3-) <=> H(+) + diphosphate(3-) + dUMP  (intracellular)
   Genes: dut or rdgB

15. ATP:dUMP phosphotransferase, EC 2.7.4.14, 2.7.4.22, 2.7.4.25, 2.7.4.4, 2.7.4.9, 2.7.4.-
   dUDP + ADP <=> dUMP + ATP  (intracellular)
   Genes: tmk

16. 5,10-Methylenetetrahydrofolate:dUMP C-methyltransferase, EC 2.1.1.45
   (6R)-5,10-methylenetetrahydrofolate + dUMP <=> dTMP + dihydrofolate(2-)  (intracellular)
   Genes: THI_RS08005

17. ATP:dTMP phosphotransferase, EC 2.7.4.12, 2.7.4.9
   dTDP + ADP <=> dTMP + ATP  (intracellular)
   Genes: tmk

18. Thymidylate 5'-phosphohydrolase, EC 3.1.3.35, 3.1.3.5
   H2O + dTMP <=> thymidine + phosphate  (intracellular)
   Genes: surE or THI_RS15290

19. deoxythymidine triphosphate:DNA deoxynucleotidyltransferase (DNA-directed), EC 2.7.7.7
   diphosphate(3-) + DNA <=> dTTP(3-) + DNA  (intracellular)
   Genes: dnaN or holA or THI_RS06135 or polA or dnaQ or THI_RS19500 or dnaX or dnaE or THI_RS13740

20. ATP:dTDP phosphotransferase, EC 2.7.4.6
   H(+) + dTDP + ATP <=> dTTP(3-) + ADP  (intracellular)
   Genes: ndk

21. ATP:dUDP phosphotransferase, EC 2.7.4.6
   H(+) + ATP + dUDP <=> dUTP(3-) + ADP  (intracellular)
   Genes: ndk

22. CTP aminohydrolase, EC 3.5.4.13
   H(+) + H2O + CTP(3-) <=> UTP (3-) + NH4(+)  (intracellular)
   Genes: dcd

23. UTP:ammonia ligase (ADP-forming), EC 6.3.4.2
   2 H(+) + CTP(3-) + ADP + phosphate <=> UTP (3-) + NH4(+) + ATP  (intracellular)
   Genes: THI_RS12170

24. ATP:UDP phosphotransferase, EC 2.7.4.6
   H(+) + UDP + ATP <=> UTP (3-) + ADP  (intracellular)
   Genes: ndk

25. UTP:L-glutamine amido-ligase (ADP-forming), EC 6.3.4.2
   2 H(+) + CTP(3-) + ADP + L-glutamate + phosphate <=> UTP (3-) + H2O + ATP + L-glutamine zwitterion  (intracellular)
   Genes: THI_RS12170

26. hydrogen-carbonate:L-glutamine amido-ligase (ADP-forming, carbamate-phosphorylating), EC 6.3.5.5
   H2O + 2 ATP + L-glutamine zwitterion + bicarbonate <=> 2 H(+) + carbamoyl phosphate(2-) + 2 ADP + L-glutamate + phosphate  (intracellular)
   Genes: carB or carA

27. carbamoyl-phosphate:L-aspartate carbamoyltransferase, EC 2.1.3.2
   H(+) + N-carbamoyl-L-aspartate(2-) + phosphate <=> carbamoyl phosphate(2-) + L-aspartate(1-)  (intracellular)
   Genes: THI_RS13585

28. (S)-dihydroorotate:fumarate oxidoreductase, EC 1.3.98.1
   orotate + succinate(2-) <=> (S)-dihydroorotate + fumarate(2-)  (intracellular)
   Genes: THI_RS12335

29. (S)-dihydroorotate amidohydrolase, EC 3.5.2.3
   H2O + (S)-dihydroorotate <=> H(+) + N-carbamoyl-L-aspartate(2-)  (intracellular)
   Genes: pyrC or THI_RS13590

30. (S)-dihydroorotate:quinone oxidoreductase, EC 1.3.5.2
   orotate + a quinol <=> a quinone + (S)-dihydroorotate  (intracellular)
   Genes: THI_RS12335

31. (S)-dihydroorotate:NAD+ oxidoreductase, EC 1.3.1.14, 1.3.3.2, 1.3.99.11
   H(+) + NADH(2-) + orotate <=> (S)-dihydroorotate + NAD(+)  (intracellular)
   Genes: THI_RS12335

32. 5,6-Dihydrouracil amidohydrolase, EC 3.5.2.2
   H2O + 5,6-dihydrouracil <=> H(+) + N-carbamoyl-beta-alaninate  (intracellular)
   Genes: hydA

33. ATP:CDP phosphotransferase, EC 2.7.4.3, 2.7.4.6
   H(+) + CDP + ATP <=> CTP(3-) + ADP  (intracellular)
   Genes: ndk

34. Cytidine-5'-monophosphate phosphohydrolase, EC 3.1.3.1, 3.1.3.2, 3.1.3.5
   H2O + CMP <=> cytidine + phosphate  (intracellular)
   Genes: surE or THI_RS15290

35. 2'-Deoxycytidine 5'-monophosphate phosphohydrolase, EC 3.1.3.-, 3.1.3.5
   H2O + dCMP(2-) <=> 2'-deoxycytidine + phosphate  (intracellular)
   Genes: surE or THI_RS15290

36. 5,6-Dihydrothymine amidohydrolase, EC 3.5.2.2
   H2O + 5,6-dihydrothymine <=> H(+) + 3-ureido-isobutyrate  (intracellular)
   Genes: hydA

37. 3-hydroxypropionate:NADP+ oxidoreductase, EC 1.1.1.-, 1.1.1.298
   H(+) + 3-oxopropanoate + NADPH <=> NADP(+) + 3-hydroxypropanoate  (intracellular)
   Genes: THI_RS05205

38. NADPH:oxidized-thioredoxin oxidoreductase, EC 1.6.4.5, 1.8.1.9
   H(+) + thioredoxin disulfide + NADPH <=> thioredoxin + NADP(+)  (intracellular)
   Genes: THI_RS06020 or trxB or THI_RS14460

39. 2'-Deoxyuridine 5'-diphosphate:oxidized-thioredoxin 2'-oxidoreductase, EC 1.17.4.1
   thioredoxin + UDP <=> thioredoxin disulfide + H2O + dUDP  (intracellular)
   Genes: THI_RS02655 or THI_RS02970 or THI_RS02975

40. 2'-Deoxycytidine diphosphate:oxidized-thioredoxin 2'-oxidoreductase, EC 1.17.4.1
   thioredoxin + CDP <=> thioredoxin disulfide + H2O + dCDP  (intracellular)
   Genes: THI_RS02655 or THI_RS02970 or THI_RS02975

Subsystem: Pyrimidine metabolism